Organism: Bauldia litoralis. Proteins placed by automatic annotation (unreviewed entries).

Sub-pathway: phenylpyruvate from prephenate
Step 1 of 1: prephenate dehydratase (EC 4.2.1.51). Genes: SAMN02982931_02898 (A0A1G6CY57)
  prephenate + H(+) = 3-phenylpyruvate + CO2 + H2O [RHEA:21648]

Pathway: L-phenylalanine biosynthesis (amino-acid biosynthesis) in Bauldia litoralis.
